# Eucgr.F01541 targets

Organism: Eucalyptus grandis
Source: PlantRegMap
Method: promoter scan with the factor's binding motif, no further support

Genes with the motif in their promoter (535):
Eucgr.A00096, Eucgr.A00373, Eucgr.A00384, Eucgr.A00431, Eucgr.A00600, Eucgr.A00615, Eucgr.A00632, Eucgr.A00708, Eucgr.A00881, Eucgr.A01004, Eucgr.A01095, Eucgr.A01231, Eucgr.A01232, Eucgr.A01233, Eucgr.A01244, Eucgr.A01311, Eucgr.A01503, Eucgr.A01560, Eucgr.A01952, Eucgr.A02039, Eucgr.A02188, Eucgr.A02270, Eucgr.A02447, Eucgr.A02456, Eucgr.A02503,
Eucgr.A02508, Eucgr.A02590, Eucgr.A02627, Eucgr.A02744, Eucgr.A02792, Eucgr.A02858, Eucgr.A02993, Eucgr.B00022, Eucgr.B00050, Eucgr.B00140, Eucgr.B00160, Eucgr.B00212, Eucgr.B00228, Eucgr.B00347, Eucgr.B00366, Eucgr.B00376, Eucgr.B00481, Eucgr.B00542, Eucgr.B00581, Eucgr.B00661, Eucgr.B00664, Eucgr.B00692, Eucgr.B00883, Eucgr.B00989, Eucgr.B01001,
Eucgr.B01114, Eucgr.B01225, Eucgr.B01500, Eucgr.B01725, Eucgr.B01807, Eucgr.B01927, Eucgr.B02027, Eucgr.B02155, Eucgr.B02180, Eucgr.B02201, Eucgr.B02222, Eucgr.B02278, Eucgr.B02353, Eucgr.B02383, Eucgr.B02395, Eucgr.B02440, Eucgr.B02491, Eucgr.B02528, Eucgr.B02560, Eucgr.B02594, Eucgr.B02728, Eucgr.B02744, Eucgr.B02871, Eucgr.B02995, Eucgr.B03054,
Eucgr.B03436, Eucgr.B03462, Eucgr.B03514, Eucgr.B03525, Eucgr.B03537, Eucgr.B03576, Eucgr.B03659, Eucgr.B03669, Eucgr.B03671, Eucgr.B03678, Eucgr.B03684, Eucgr.B03966, Eucgr.B03984, Eucgr.C00085, Eucgr.C00119, Eucgr.C00147, Eucgr.C00195, Eucgr.C00395, Eucgr.C00405, Eucgr.C00550, Eucgr.C00583, Eucgr.C00592, Eucgr.C00780, Eucgr.C00856, Eucgr.C00857,
Eucgr.C00859, Eucgr.C00861, Eucgr.C00872, Eucgr.C00961, Eucgr.C00993, Eucgr.C00997, Eucgr.C01007, Eucgr.C01165, Eucgr.C01266, Eucgr.C01333, Eucgr.C01424, Eucgr.C01522, Eucgr.C01545, Eucgr.C01845, Eucgr.C02074, Eucgr.C02130, Eucgr.C02213, Eucgr.C02277, Eucgr.C02505, Eucgr.C02765, Eucgr.C02910, Eucgr.C02911, Eucgr.C03278, Eucgr.C03388, Eucgr.C03422,
Eucgr.C03581, Eucgr.C03626, Eucgr.C03664, Eucgr.C03702, Eucgr.C04134, Eucgr.C04236, Eucgr.C04266, Eucgr.C04383, Eucgr.C04389, Eucgr.D00447, Eucgr.D00454, Eucgr.D00560, Eucgr.D00578, Eucgr.D00613, Eucgr.D00685, Eucgr.D00755, Eucgr.D00772, Eucgr.D00887, Eucgr.D00901, Eucgr.D01204, Eucgr.D01205, Eucgr.D01318, Eucgr.D01354, Eucgr.D01355, Eucgr.D01378,
Eucgr.D01493, Eucgr.D01495, Eucgr.D01508, Eucgr.D01510, Eucgr.D01603, Eucgr.D01809, Eucgr.D01925, Eucgr.D01967, Eucgr.D02028, Eucgr.D02125, Eucgr.D02205, Eucgr.D02211, Eucgr.D02218, Eucgr.D02250, Eucgr.D02292, Eucgr.D02303, Eucgr.D02396, Eucgr.D02406, Eucgr.D02502, Eucgr.D02509, Eucgr.D02536, Eucgr.D02582, Eucgr.D02593, Eucgr.D02606, Eucgr.D02651,
Eucgr.E00022, Eucgr.E00027, Eucgr.E00217, Eucgr.E00228, Eucgr.E00229, Eucgr.E00806, Eucgr.E01095, Eucgr.E01219, Eucgr.E01322, Eucgr.E01339, Eucgr.E01451, Eucgr.E01491, Eucgr.E01517, Eucgr.E01720, Eucgr.E01752, Eucgr.E01779, Eucgr.E01870, Eucgr.E01934, Eucgr.E01939, Eucgr.E02026, Eucgr.E02145, Eucgr.E02240, Eucgr.E02450, Eucgr.E02483, Eucgr.E02491,
Eucgr.E02633, Eucgr.E02647, Eucgr.E02931, Eucgr.E03400, Eucgr.E03411, Eucgr.E03412, Eucgr.E03417, Eucgr.E03418, Eucgr.E03421, Eucgr.E03445, Eucgr.E03517, Eucgr.E03562, Eucgr.E03563, Eucgr.E03862, Eucgr.E03863, Eucgr.E03921, Eucgr.E03952, Eucgr.E04012, Eucgr.E04076, Eucgr.E04078, Eucgr.E04182, Eucgr.E04242, Eucgr.E04364, Eucgr.F00081, Eucgr.F00103,
Eucgr.F00117, Eucgr.F00307, Eucgr.F00359, Eucgr.F00401, Eucgr.F00557, Eucgr.F00853, Eucgr.F00879, Eucgr.F00897, Eucgr.F00922, Eucgr.F00928, Eucgr.F00955, Eucgr.F01005, Eucgr.F01091, Eucgr.F01114, Eucgr.F01118, Eucgr.F01122, Eucgr.F01126, Eucgr.F01154, Eucgr.F01244, Eucgr.F01251, Eucgr.F01316, Eucgr.F01367, Eucgr.F01502, Eucgr.F01507, Eucgr.F01650,
Eucgr.F01770, Eucgr.F01818, Eucgr.F01851, Eucgr.F01854, Eucgr.F01857, Eucgr.F01950, Eucgr.F01982, Eucgr.F02001, Eucgr.F02150, Eucgr.F02242, Eucgr.F02258, Eucgr.F02334, Eucgr.F02399, Eucgr.F02528, Eucgr.F02538, Eucgr.F02584, Eucgr.F02614, Eucgr.F02822, Eucgr.F02913, Eucgr.F03158, Eucgr.F03419, Eucgr.F03424, Eucgr.F03475, Eucgr.F03547, Eucgr.F03644,
Eucgr.F03753, Eucgr.F03758, Eucgr.F03816, Eucgr.F03840, Eucgr.F03923, Eucgr.F03986, Eucgr.F03993, Eucgr.F04068, Eucgr.F04120, Eucgr.F04163, Eucgr.F04186, Eucgr.F04212, Eucgr.F04221, Eucgr.F04401, Eucgr.F04402, Eucgr.G00351, Eucgr.G00353, Eucgr.G00623, Eucgr.G00635, Eucgr.G00636, Eucgr.G00639, Eucgr.G00640, Eucgr.G00647, Eucgr.G00854, Eucgr.G00868,
Eucgr.G01177, Eucgr.G01271, Eucgr.G01294, Eucgr.G01517, Eucgr.G01578, Eucgr.G01719, Eucgr.G01785, Eucgr.G01788, Eucgr.G01920, Eucgr.G02105, Eucgr.G02257, Eucgr.G02306, Eucgr.G02443, Eucgr.G02488, Eucgr.G02490, Eucgr.G02637, Eucgr.G02695, Eucgr.G02720, Eucgr.G02725, Eucgr.G02827, Eucgr.G02907, Eucgr.G02966, Eucgr.G02969, Eucgr.G02990, Eucgr.G03218,
Eucgr.G03266, Eucgr.G03349, Eucgr.H00031, Eucgr.H00041, Eucgr.H00054, Eucgr.H00092, Eucgr.H00140, Eucgr.H00154, Eucgr.H00243, Eucgr.H00467, Eucgr.H00470, Eucgr.H00473, Eucgr.H00477, Eucgr.H00497, Eucgr.H00518, Eucgr.H00609, Eucgr.H00686, Eucgr.H00729, Eucgr.H00823, Eucgr.H01080, Eucgr.H01086, Eucgr.H01117, Eucgr.H01256, Eucgr.H01335, Eucgr.H01407,
Eucgr.H01604, Eucgr.H01883, Eucgr.H01922, Eucgr.H02273, Eucgr.H02278, Eucgr.H02323, Eucgr.H02333, Eucgr.H02386, Eucgr.H02392, Eucgr.H02407, Eucgr.H02498, Eucgr.H02505, Eucgr.H02615, Eucgr.H02617, Eucgr.H02747, Eucgr.H02811, Eucgr.H02858, Eucgr.H03219, Eucgr.H03269, Eucgr.H03284, Eucgr.H03290, Eucgr.H03362, Eucgr.H03526, Eucgr.H03661, Eucgr.H03801,
Eucgr.H03883, Eucgr.H03914, Eucgr.H04086, Eucgr.H04106, Eucgr.H04122, Eucgr.H04484, Eucgr.H04485, Eucgr.H04545, Eucgr.H04623, Eucgr.H04628, Eucgr.H05089, Eucgr.I00099, Eucgr.I00100, Eucgr.I00101, Eucgr.I00172, Eucgr.I00260, Eucgr.I00360, Eucgr.I00436, Eucgr.I00533, Eucgr.I00541, Eucgr.I00659, Eucgr.I00690, Eucgr.I00824, Eucgr.I00828, Eucgr.I00980,
Eucgr.I01025, Eucgr.I01215, Eucgr.I01217, Eucgr.I01305, Eucgr.I01423, Eucgr.I01427, Eucgr.I01431, Eucgr.I01495, Eucgr.I01512, Eucgr.I01699, Eucgr.I02004, Eucgr.I02009, Eucgr.I02015, Eucgr.I02080, Eucgr.I02094, Eucgr.I02392, Eucgr.I02446, Eucgr.I02547, Eucgr.I02558, Eucgr.I02592, Eucgr.I02640, Eucgr.I02739, Eucgr.I02745, Eucgr.I02808, Eucgr.J00008,
Eucgr.J00104, Eucgr.J00109, Eucgr.J00155, Eucgr.J00200, Eucgr.J00303, Eucgr.J00348, Eucgr.J00418, Eucgr.J00493, Eucgr.J00615, Eucgr.J00724, Eucgr.J00768, Eucgr.J00904, Eucgr.J00922, Eucgr.J00967, Eucgr.J01095, Eucgr.J01121, Eucgr.J01209, Eucgr.J01334, Eucgr.J01349, Eucgr.J01378, Eucgr.J01438, Eucgr.J01504, Eucgr.J01505, Eucgr.J01633, Eucgr.J01703,
Eucgr.J01746, Eucgr.J01753, Eucgr.J01862, Eucgr.J02137, Eucgr.J02413, Eucgr.J02473, Eucgr.J02535, Eucgr.J02570, Eucgr.J02889, Eucgr.J02958, Eucgr.J02978, Eucgr.J03011, Eucgr.J03073, Eucgr.J03115, Eucgr.J03137, Eucgr.K00264, Eucgr.K00399, Eucgr.K00605, Eucgr.K00622, Eucgr.K00760, Eucgr.K00907, Eucgr.K00908, Eucgr.K01043, Eucgr.K01124, Eucgr.K01127,
Eucgr.K01251, Eucgr.K01403, Eucgr.K01694, Eucgr.K01821, Eucgr.K01947, Eucgr.K01975, Eucgr.K02061, Eucgr.K02123, Eucgr.K02275, Eucgr.K02508, Eucgr.K02537, Eucgr.K02544, Eucgr.K02566, Eucgr.K02567, Eucgr.K02597, Eucgr.K02645, Eucgr.K02679, Eucgr.K02734, Eucgr.K02972, Eucgr.K03017, Eucgr.K03169, Eucgr.K03172, Eucgr.K03284, Eucgr.K03384, Eucgr.K03459,
Eucgr.K03471, Eucgr.K03485, Eucgr.K03547, Eucgr.K03570, Eucgr.L00094, Eucgr.L00328, Eucgr.L00330, Eucgr.L00345, Eucgr.L00545, Eucgr.L00599, Eucgr.L00643, Eucgr.L00750, Eucgr.L00796, Eucgr.L00875, Eucgr.L00922, Eucgr.L01104, Eucgr.L01323, Eucgr.L01465, Eucgr.L01517, Eucgr.L01518, Eucgr.L01590, Eucgr.L01735, Eucgr.L01818, Eucgr.L02174, Eucgr.L02203,
Eucgr.L02245, Eucgr.L02355, Eucgr.L02480, Eucgr.L02948, Eucgr.L02996, Eucgr.L03148, Eucgr.L03228, Eucgr.L03253, Eucgr.L03342, Eucgr.L03417
